EMBL GEMs Microvirga guangxiensis CGMCC 1 7666: Tyrosine metabolism
Organism: Microvirga guangxiensis CGMCC 1 7666
6 reactions and 4 genes.
The model file names no subsystems; reactions are grouped by the subsystem or pathway that their identifiers have in BiGG, VMH, KEGG or MetaCyc, so a group may be only a fragment of its pathway.

reaction | equation | compartment | EC | gene rule | PMID
4 Hydroxyphenylpyruvateoxygen oxidoreductase | 3-(4-Hydroxyphenyl)pyruvate + O2 -> CO2 + Homogentisate | cytosol | 1.13.11.27 | WP_091128500.1 | -
Homogentisateoxygen 1 2 oxidoreductase  decyclizing | O2 + Homogentisate -> H+ + 4 Maleylacetoacetate | cytosol | 1.13.11.5 | WP_091128510.1 | -
Maleylacetoacetate isomerase | 4 Maleylacetoacetate -> 4 Fumarylacetoacetate | cytosol | 5.2.1.2 | WP_091128504.1 | -
Fumarylacetoacetase | H2O + 4 Fumarylacetoacetate -> Acetoacetate + Fumarate + H+ | cytosol | 3.7.1.2 | - | -
4 carboxy 2 hydroxymuconate 6 semialdehyde dehydrogenase | H2O + NAD+ + 2-Hydroxy-5-carboxymethylmuconate-Semialdehyde -> 2 H+ + NADH + 5-Carboxymethyl-2-hydroxymuconate | cytosol | 1.2.1.60 | - | -
2-hydroxyhepta-2,4-diene-1,7-dioate isomerase | 2-Hydroxyhepta-2-4-dienedioate <-> 2-Oxohept-3-ene-1,7-dioate | cytosol | - | WP_091134559.1 | -